16bestgem Ectocarpus fasciculatus MALE: NAD salvage pathway I (PNC VI cycle)
Organism: Ectocarpus fasciculatus
4 reactions and 5 genes.

- nicotinate + 5-phospho-α-D-ribose 1-diphosphate + ATP + H2O → β-nicotinate D-ribonucleotide + diphosphate + ADP + phosphate in the cytosol. Nicotinate D-ribonucleotide:pyrophosphate phosphoribosyltransferase, encoded by E_fasciculatus_M_contig36_11453_1.
- β-nicotinate D-ribonucleotide + ATP + H+ → nicotinate adenine dinucleotide + diphosphate in the cytosol. nicotinate-nucleotide adenylyltransferase, encoded by (E_fasciculatus_M_contig3_9924_1) or (E_fasciculatus_M_contig327_10815_1) or (E_fasciculatus_M_contig29_9558_1).
- ATP + nicotinate adenine dinucleotide + L-glutamine + H2O → H+ + L-glutamate + AMP + diphosphate + NAD+ in the cytosol. Deamido-NAD+:L-glutamine amido-ligase (AMP-forming), encoded by E_fasciculatus_M_contig18_5400_1.
- ammonium + ATP + nicotinate adenine dinucleotide → H+ + AMP + diphosphate + NAD+ in the cytosol. NAD+ synthase, encoded by E_fasciculatus_M_contig18_5400_1.

Genes: E_fasciculatus_M_contig18_5400_1, E_fasciculatus_M_contig3_9924_1, E_fasciculatus_M_contig327_10815_1, E_fasciculatus_M_contig29_9558_1, E_fasciculatus_M_contig36_11453_1